Pathway: Tryptophan metabolism - Humibacter sp. BT305
KEGG pathway hum00380
Organism: Humibacter sp. BT305 (Prokaryotes > Bacteria > Actinomycetota > Humibacter)
Genes are placed on KEGG's reference pathway by orthology. The organism may not use every step.
Class: Metabolism > Amino acid metabolism

Reactions
L-Tryptophan => L-Formylkynurenine. L-Tryptophan + Oxygen <=> L-Formylkynurenine (R00678, EC 1.13.11.11). Catalysed by tryptophan 2,3-dioxygenase: kynA (DVJ78_00880).
3-Hydroxy-L-kynurenine => 3-Hydroxyanthranilate. 3-Hydroxy-L-kynurenine + H2O <=> 3-Hydroxyanthranilate + L-Alanine (R02668, EC 3.7.1.3). Catalysed by kynureninase: kynU (DVJ78_00875).
3-Hydroxyanthranilate => Cinnavalininate. 2 3-Hydroxyanthranilate + 4 Oxygen <=> Cinnavalininate + 2 Superoxide + 2 Hydrogen peroxide + 2 H+ (R02670, EC 1.11.1.6). Catalysed by catalase: DVJ78_17440.
Indole-3-acetaldehyde => Indole-3-acetate. Indole-3-acetaldehyde + NAD+ + H2O <=> Indole-3-acetate + NADH + H+ (R02678, EC 1.2.1.3). Catalysed by aldehyde dehydrogenase (NAD+): DVJ78_10730.
(Indol-3-yl)acetamide => Indole-3-acetate. (Indol-3-yl)acetamide + H2O <=> Indole-3-acetate + Ammonia (R03096, EC 3.5.1.4). Catalysed by amidase: DVJ78_06440, DVJ78_10445, DVJ78_02855, DVJ78_09105, DVJ78_00515, DVJ78_05725.
L-Formylkynurenine => Formylanthranilate. L-Formylkynurenine + H2O <=> Formylanthranilate + L-Alanine (R03936, EC 3.7.1.3). Catalysed by kynureninase: kynU.
L-Kynurenine => Anthranilate. L-Kynurenine + H2O <=> Anthranilate + L-Alanine (R00987, EC 3.7.1.3). Catalysed by kynureninase: kynU.
2-Oxoadipate => Glutaryl-CoA. 2-Oxoadipate + CoA + NAD+ <=> Glutaryl-CoA + CO2 + NADH + H+ (R01933, EC 1.2.1.-). Catalysed by dihydrolipoyl dehydrogenase: lpdA (DVJ78_11140), lpdA (DVJ78_12485).
Glutaryl-CoA => Crotonoyl-CoA. Glutaryl-CoA + Electron-transferring flavoprotein <=> Crotonoyl-CoA + Reduced electron-transferring flavoprotein + CO2 (R02488, EC 1.3.8.6). Catalysed by glutaryl-CoA dehydrogenase: DVJ78_17150, DVJ78_08075.
Acetoacetyl-CoA => Acetyl-CoA. 2 Acetyl-CoA <=> CoA + Acetoacetyl-CoA (R00238, EC 2.3.1.9). Catalysed by acetyl-CoA C-acetyltransferase: DVJ78_00055.
5-Hydroxyindoleacetaldehyde => 5-Hydroxyindoleacetate. 5-Hydroxyindoleacetaldehyde + NAD+ + H2O <=> 5-Hydroxyindoleacetate + H+ + NADH (R04903, EC 1.2.1.3). Catalysed by aldehyde dehydrogenase (NAD+): DVJ78_10730.
